Pathway: Phenylalanine metabolism - Paenibacillus dendritiformis
KEGG pathway pdy00360
Organism: Paenibacillus dendritiformis (Prokaryotes > Bacteria > Bacilli > Paenibacillus)
Derived from the reference map by orthology, which does not show that the pathway is active here.
Only part of this genome's gene assignments is listed here.
Class: Metabolism > Amino acid metabolism

[Phenylacetate degradation, phenylaxetate => acetyl-CoA/succinyl-CoA (module M00878, partly present)]
1) Phenylacetic acid => Phenylacetyl-CoA. ATP + Phenylacetic acid + CoA <=> AMP + Diphosphate + Phenylacetyl-CoA (R02539, EC 6.2.1.30). Catalysed by phenylacetate-CoA ligase: QJQ58_17490.
2) Phenylacetyl-CoA => 2-(1,2-Epoxy-1,2-dihydrophenyl)acetyl-CoA. Phenylacetyl-CoA + Oxygen + NADPH + H+ <=> 2-(1,2-Epoxy-1,2-dihydrophenyl)acetyl-CoA + H2O + NADP+ (R09838, EC 1.14.13.149). Catalysed by ring-1,2-phenylacetyl-CoA epoxidase subunit PaaA: paaA (QJQ58_17530); ring-1,2-phenylacetyl-CoA epoxidase subunit PaaB: paaB (QJQ58_17525); ring-1,2-phenylacetyl-CoA epoxidase subunit PaaC: paaC (QJQ58_17520); ring-1,2-phenylacetyl-CoA epoxidase subunit PaaD: paaJ (QJQ58_17515).
3) 2-(1,2-Epoxy-1,2-dihydrophenyl)acetyl-CoA <=> 2-Oxepin-2(3H)-ylideneacetyl-CoA (R09837, EC 5.3.3.18). Catalysed by 2-(1,2-epoxy-1,2-dihydrophenyl)acetyl-CoA isomerase: QJQ58_17480.
4) 2-Oxepin-2(3H)-ylideneacetyl-CoA => 3-Oxo-5,6-dehydrosuberyl-CoA semialdehyde. Reaction R09836.
5) 3-Oxo-5,6-dehydrosuberyl-CoA semialdehyde => 3-Oxo-5,6-dehydrosuberyl-CoA. Reaction R09820.
6) 3-Oxo-5,6-dehydrosuberyl-CoA => 5-Carboxy-2-pentenoyl-CoA. 3-Oxo-5,6-dehydrosuberyl-CoA + CoA <=> 5-Carboxy-2-pentenoyl-CoA + Acetyl-CoA (R09839, EC 2.3.1.223). Catalysed by 2-(1,2-epoxy-1,2-dihydrophenyl)acetyl-CoA isomerase: QJQ58_17480.
7) 5-Carboxy-2-pentenoyl-CoA => (3S)-3-Hydroxyadipyl-CoA. 5-Carboxy-2-pentenoyl-CoA + H2O <=> (3S)-3-Hydroxyadipyl-CoA (R06942, EC 4.2.1.17). Catalysed by enoyl-CoA hydratase: QJQ58_17485.
8) (3S)-3-Hydroxyadipyl-CoA => 3-Oxoadipyl-CoA. (3S)-3-Hydroxyadipyl-CoA + NAD+ <=> 3-Oxoadipyl-CoA + NADH + H+ (R06941, EC 1.1.1.157). Catalysed by 3-hydroxybutyryl-CoA dehydrogenase: QJQ58_04430, QJQ58_11940, QJQ58_12095, QJQ58_17470, QJQ58_17475.
9) 3-Oxoadipyl-CoA => Succinyl-CoA. Reaction R00829.

[Further reactions]
- 4-Hydroxy-2-oxopentanoate => Acetaldehyde. Acetaldehyde + Pyruvate <=> 4-Hydroxy-2-oxopentanoate (R00750, EC 4.1.3.39). Catalysed by 4-hydroxy 2-oxovalerate aldolase: dmpG (QJQ58_25355), QJQ58_29575.
- Acetaldehyde <=> Acetyl-CoA. Acetaldehyde + CoA + NAD+ <=> Acetyl-CoA + NADH + H+ (R00228, EC 1.2.1.10). Catalysed by acetaldehyde dehydrogenase: QJQ58_25350.
- Phenylpyruvate <=> L-Phenylalanine. L-Phenylalanine + 2-Oxoglutarate <=> Phenylpyruvate + L-Glutamate (R00694, EC 2.6.1.9). Catalysed by histidinol-phosphate aminotransferase: hisC (QJQ58_04250), hisC (QJQ58_08185).
- Phenylpyruvate => 2-Hydroxyphenylacetate. Phenylpyruvate + Oxygen <=> 2-Hydroxyphenylacetate + CO2 (R01372, EC 1.13.11.27). Catalysed by 4-hydroxyphenylpyruvate dioxygenase: hppD (QJQ58_08215).
- L-Phenylalanine => Phenethylamine. L-Phenylalanine <=> Phenethylamine + CO2 (R00699, EC 4.1.1.28). Catalysed by aromatic-L-amino-acid/L-tryptophan decarboxylase: QJQ58_08945.
